Glutathione metabolism in Jingyaoa shaoxingensis
Subsystem of 2763671.3 (emmamglass/ProbioticsAndWomensHealth), a genome-scale metabolic model of Jingyaoa shaoxingensis. It holds 3 reactions and 3 genes.
The model file names no subsystems; reactions are grouped by the subsystem or pathway that their identifiers have in BiGG, VMH, KEGG or MetaCyc, so a group may be only a fragment of its pathway.
Gene identifiers with a prefix, such as mpy:Mpsy_0445, appear to be sequence matches in KEGG and can belong to other species.

1. Cytosol Aminopeptidase, EC 3.4.11.1, 3.4.11.2, 3.4.11.23
   R-S-Cysteinylglycine + H2O <=> R-S-Alanine + Glycine  (cytosol)
   Genes: mpy:Mpsy_0445 or mhw:ACT01_02870

2. L-cysteinylglycine dipeptidase, EC 3.4.11.1, 3.4.11.2, 3.4.11.23
   Cys-Gly + H2O <=> L-Cysteine + Glycine  (cytosol)
   Genes: mpy:Mpsy_0445 or mhw:ACT01_02870

3. Isocitrate Dehydrogenase (Nadp+), EC 1.1.1.42
   NADP + Isocitrate => NADPH + CO2 + 2-Oxoglutarate  (cytosol)
   Genes: cbol:CGC65_30340